AGORA2 Culturomica massiliensis DSM 103121: Purine synthesis
Organism: Culturomica massiliensis DSM 103121
11 reactions and 10 genes.

1. adenylsuccinate lyase (ADSL1r), EC 4.3.2.2
   N6-(1,2-Dicarboxyethyl)-AMP <=> AMP + Fumarate  (cytosol)
   Genes: BN8908_RS05330 or BN8908_RS05330

2. adenylosuccinate lyase (ADSL2r), EC 4.3.2.2
   (S)-2-[5-Amino-1-(5-phospho-D-ribosyl)imidazole-4-carboxamido]succinate <=> 5-Amino-1-(5-Phospho-D-ribosyl)imidazole-4-carboxamide + Fumarate  (cytosol)
   Genes: BN8908_RS05330

3. Phosphoribosylaminoimidazolecarboxamide Formyltransferase (AICART), EC 2.1.2.3
   10-Formyltetrahydrofolate + 5-Amino-1-(5-Phospho-D-ribosyl)imidazole-4-carboxamide <=> 5-Formamido-1-(5-phospho-D-ribosyl)imidazole-4-carboxamide + 5,6,7,8-Tetrahydrofolate  (cytosol)
   Genes: BN8908_RS04830

4. IMP Cyclohydrolase (IMPC), EC 2.1.2.3, 3.5.4.10
   Water + IMP <=> 5-Formamido-1-(5-phospho-D-ribosyl)imidazole-4-carboxamide  (cytosol)
   Genes: BN8908_RS04830

5. phosphoribosylaminoimidazole carboxylase (mutase rxn) (AIRC3), EC 5.4.99.18
   5-amino-1-(5-phospho-D-ribosyl)imidazole-4-carboxylate <=> 5-phosphoribosyl-5-carboxyaminoimidazole  (cytosol)
   Genes: BN8908_RS11215

6. Glutamine Phosphoribosyldiphosphate Amidotransferase (GLUPRT), EC 2.4.2.14
   L-glutamine + Water + 5-Phospho-alpha-D-ribose 1-diphosphate => L-glutamate + Diphosphate + 5-Phospho-beta-D-ribosylamine  (cytosol)
   Genes: BN8908_RS11105 or BN8908_RS16450

7. phosphoribosylglycinamide synthetase (PRAGS), EC 6.3.4.13
   ATP + Glycine + 5-Phospho-beta-D-ribosylamine => ADP + N1-(5-Phospho-D-ribosyl)glycinamide + proton + hydrogenphosphate  (cytosol)
   Genes: BN8908_RS12025

8. phosphoribosylglycinamide formyltransferase, irreversible (GARFTi), EC 2.1.2.2
   10-Formyltetrahydrofolate + N1-(5-Phospho-D-ribosyl)glycinamide => N2-Formyl-N1-(5-phospho-D-ribosyl)glycinamide + proton + 5,6,7,8-Tetrahydrofolate  (cytosol)
   Genes: BN8908_RS16175

9. Phosphoribosylformylglycinamidine Synthase (PRFGS), EC 6.3.5.3
   ATP + N2-Formyl-N1-(5-phospho-D-ribosyl)glycinamide + L-glutamine + Water => ADP + 2-(Formamido)-N1-(5-phospho-D-ribosyl)acetamidine + L-glutamate + proton + hydrogenphosphate  (cytosol)
   Genes: BN8908_RS06570 and BN8908_RS06570

10. phosphoribosylaminoimidazole synthase (PRAIS), EC 6.3.3.1
   ATP + 2-(Formamido)-N1-(5-phospho-D-ribosyl)acetamidine => ADP + 5-amino-1-(5-phospho-D-ribosyl)imidazole + 2 proton + hydrogenphosphate  (cytosol)
   Genes: BN8908_RS12075

11. phosphoribosylaminoimidazolesuccinocarboxamide synthase (PRASCSi), EC 6.3.2.6
   5-amino-1-(5-phospho-D-ribosyl)imidazole-4-carboxylate + L-aspartate + ATP => (S)-2-[5-Amino-1-(5-phospho-D-ribosyl)imidazole-4-carboxamido]succinate + ADP + proton + hydrogenphosphate  (cytosol)
   Genes: BN8908_RS03460

Genes: BN8908_RS05330, BN8908_RS04830, BN8908_RS11215, BN8908_RS16175, BN8908_RS11105, BN8908_RS16450, BN8908_RS12025, BN8908_RS12075, BN8908_RS03460, BN8908_RS06570